Carbohydrate-active enzymes of one genome, by CAZy family (locus or protein name [GenBank protein]).
Glycoside Hydrolases (GH) in 38 proteins; GlycosylTransferases (GT) in 26 proteins; Carbohydrate Esterases (CE) in 3 proteins; Carbohydrate-Binding Modules (CBM) in 10 proteins

GH2 (3): INS90_02090 [QOR48107.1]; INS90_01740 [QOR48046.1]; INS90_06085 (UidA) [QOR46868.1]
GH3 (1): INS90_06095 [QOR46870.1]
GH4 (1): INS90_00425 [QOR47816.1]
GH5 (1): INS90_09490 [QOR47465.1]
GH13 (10): INS90_02795 [QOR48233.1]; INS90_10395 [QOR47637.1]; INS90_04255 (fragment) [QOR48482.1]; INS90_02790 (TreS) [QOR48232.1]; INS90_04595 (TreY) [QOR48544.1]; INS90_04245 (fragment) [QOR48481.1]; INS90_04265 (fragment) [QOR48484.1]; INS90_01940 [QOR48082.1]; INS90_02745 [QOR48223.1]; INS90_04250 (fragment) [QOR48735.1]
GH16 (1): INS90_00865 [QOR47897.1]
GH18 (1): INS90_10630 [QOR47674.1]
GH20 (1): INS90_09470 [QOR47461.1]
GH20+CBM32 (1): INS90_01735 [QOR48045.1]
GH29 (1): INS90_00495 [QOR47829.1]
GH33 (3): INS90_10850 [QOR47712.1]; INS90_07290 [QOR47074.1]; INS90_02465 [QOR48174.1]
GH36 (2): INS90_00355 [QOR47802.1]; INS90_00860 [QOR47896.1]
GH38 (1): INS90_09495 [QOR47466.1]
GH77 (1): INS90_03265 (MalQ) [QOR48310.1]
GH112 (1): INS90_00440 (GnpA) [QOR47819.1]
GH123 (1): INS90_09560 [QOR47478.1]
GH136 (1): INS90_08380 [QOR47270.1]
GT2 (9): INS90_04975 [QOR48610.1]; INS90_03205 [QOR48302.1]; INS90_03175 [QOR48297.1]; INS90_03190 [QOR48715.1]; INS90_08335 [QOR47261.1]; INS90_08230 [QOR47243.1]; INS90_08330 [QOR47260.1]; INS90_10595 [QOR47669.1]; INS90_08315 [QOR47257.1]
GT4 (7): INS90_04665 [QOR48553.1]; INS90_08275 [QOR47251.1]; INS90_08260 [QOR47248.1]; INS90_05385 (GlgA) [QOR46741.1]; INS90_03160 [QOR48295.1]; INS90_08285 [QOR47253.1]; INS90_06720 [QOR46977.1]
GT4+GT4 (1): INS90_08220 [QOR47241.1]
GT28 (1): INS90_03990 (MurG) [QOR48436.1]
GT35 (1): INS90_02820 [QOR48238.1]
GT39 (1): INS90_08960 [QOR47371.1]
GT51 (2): INS90_10910 [QOR47724.1]; INS90_10380 [QOR47635.1]
GT119 (2): INS90_03985 [QOR48435.1]; INS90_00105 [QOR47757.1]
GTnc (2): INS90_08175 [QOR47234.1]; INS90_08235 [QOR48787.1]
CE4 (1): INS90_07535 [QOR47114.1]
CE9 (1): INS90_02520 [QOR48185.1]
CE14 (1): INS90_08730 (McA) [QOR48797.1]
CBM32+GH101+CBM32 (1): INS90_02870 [QOR48245.1]
CBM41 (1): INS90_03340 [QOR48324.1]
CBM48+GH13 (5): INS90_02830 (GlgX) [QOR48240.1]; INS90_04590 (TreZ) [QOR48543.1]; INS90_02780 (GlgB) [QOR48230.1]; INS90_04600 (GlgX) [QOR48545.1]; INS90_04260 (fragment) [QOR48483.1]
CBM50 (1): INS90_02405 [QOR48162.1]
CBM50+GH23 (1): INS90_04455 [QOR48519.1]

Name of this entry: Trueperella pecoris 19OD0592.